adenine and adenosine salvage VI

Organism: Cicer arietinum ICC4958
Source: Carietinum_icc4958Cyc enzyme list, placed on PMN pathways by enzyme name (computationally predicted pathway/genome database)

Reaction steps:
1. adenosine + ATP => H+ + AMP + ADP (EC 2.7.1.20; ADENOSINE-KINASE-RXN)
   enzyme: adenosine kinase, encoded by Ca_17179, Ca_10859

Genes (2): Ca_17179, Ca_10859

Identifier: PWY-6619
Pathway class: Adenine and Adenosine Salvage
Evidence in the reference record: computational

Summary (from the reference record of this pathway):
Adenosine nucleotides can be synthesized de novo. In that route AMP (AMP) is synthesized via inosine-5'-phosphate (IMP) and adenylo-succinate, which is converted to AMP by the action of adenylosuccinate lyase (see adenosine nucleotides de novo biosynthesis). Note that the free base adenine or the ribonucleoside adenosine are not produced via the de novo pathway. Many organisms can also recycle adenosine nucleotides by a combination of degradation and salvage pathways. The degradation pathways are responsible for the conversion of the nucleotides to the nucleoside (adenosine) and free base form (adenine), and further degradation to compounds that can be catabolized to basic building blocks (for example, see adenosine nucleotides degradation II). However, both adenosine and adenine can be salvaged by certain enzymes, and be converted back to nucleotide form. The enzyme adenosine kinase (EC 2.7.1.20) can phosphorylate adenosine directly to the mono-nucleotide AMP. The enzyme has been described in bacteria, yeast, plants and animals [PMID 5092557, 8577746, 11115893, 16511094, 17869216, 19329636]. Other routes from adenosine to AMP involve two steps, and are described in adenine and adenosine salvage I and adenine and adenosine salvage II. Either of these routes enables the organism to salvage the degradation products of adenosine nucleotides, and recycle them back to nucleotide form.
